# Neuroactive ligand-receptor interaction - Phaethon lepturus (White-tailed tropicbird)
KEGG pathway plet04080
Organism: Phaethon lepturus (White-tailed tropicbird) (Eukaryotes > Animals > Birds > other Neoaves)
Genes are placed on KEGG's reference pathway by orthology. The organism may not use every step.
Class: Environmental Information Processing > Signaling molecules and interaction

[Interactions and regulation (reference wiring, genes placed by orthology)]
- Acetylcholine activates CHRM2 group (CHRM2, CHRM3, CHRM4, CHRM5).
- L-Adrenaline/L-Noradrenaline activates ADRA1A group (ADRA1A, ADRA1B, ADRA2C, ADRB1, ADRB2, 104615456 [ADRA1D], 104615176 [ADRA2A]).
- Dopamine activates DRD1 group (DRD1, DRD2, DRD3, DRD4, DRD5, 104616638 [DRD5], 104614524 [DRD5]).
- GHRL activates GHSR/104625973 [GHSR].
- F2 group (F2, PLG, 104617421 [PRSS1_2_3], 104626820 [PRSS1_2_3], 104628172 [PRSS1_2_3], 104617026 [PLG], 104622743 [CTSG], 104617888 [GZMA]) activates F2R group (F2R, F2RL1, F2RL2, F2RL3).
- UTS2 activates UTS2R/104625272 [UTS2R]/104618319 [UTS2R].
- Anandamide/2-Arachidonoylglycerol activates CNR1/CNR2.
- 2-Acetyl-1-alkyl-sn-glycero-3-phosphocholine activates PTAFR.
- IAPP/104619673 [CALC] activates CALCR/CALCRL.
- UCN3 activates 104623091 [CRHR1].
- Calcitonin activates CALCR/CALCRL.
- LYPD6/LYPD6B/104626618 [LYPD6] activates CHRNA1 group (CHRNA1, CHRNA2, CHRNA3, CHRNA4, CHRNA5, CHRNA6, CHRNA7, CHRNA9, CHRNB3, CHRNB4, CHRND, CHRNG, 104626036 [CHRNA7], 104627331 [CHRNB2]).
- N-Acetylaspartylglutamate activates GRIN1 group (GRIN1, GRIN2A, GRIN2B, GRIN3A).
- 4-Aminobutanoate activates GABRA4 group (GABRA4, GABRA6, GABRA1, GABRA5, GABRA2, GABRB2, GABRB1, GABRD, GABRG2, GABRG1, GABRP, GABRR1, GABRR3, 104616150 [GABRA], 104622618 [GABRB], 104625121 [GABRE], 104628451 [GABRP], 104623686 [GABRR], 104617057 [GABRQ]).
- Acetylcholine activates CHRNA1 group.
- Serotonin activates HTR1D group (HTR1D, HTR1E, HTR1F, HTR2C, HTR2B, HTR2A, HTR4, HTR5A, HTR6, 104615505 [HTR1], 104628854 [HTR5], 104623039 [HTR7], 104623211 [HTR7]).
- Histamine activates HRH1 group (HRH1, HRH2, 104626613 [HRH2], 104616700 [HRH3], 104616701 [HRH3], 104615483 [HRH3], 104628448 [HRH3]).
- Tyramine/Tryptamine/Octopamine activates TAAR5/104613792 [TAAR]/104617450 [TAAR].
- NMU activates NMUR2/104620699 [NMUR1].
- NPVF activates NPFFR1/NPFFR2.
- PRLH activates PRLHR/104628692 [PRLHR].
- PMCH activates 104622655 [MCHR1]/104623564 [MCHR1].
- GNRH1 activates 104624536 [GNRHR].
- TRH activates TRHR/104626933 [TRHR].
- GCG activates 104627177 [GCGR].
- GCG activates GLP2R.
- ATP/UTP/ADP activates P2RX4 group (P2RX4, P2RX5, 104627416 [P2RX1], 104616554 [P2RX6]).
- L-Glutamate activates GRIA1 group (GRIA1, GRIA2, GRIA3, GRIN1, GRIN2A, GRIN2B, GRIN3A, 104628729 [GRIK3], 104627033 [GRIK4]).
- L-Aspartate activates GRIA1 group.
- L-Cysteate activates GRIA1 group.
- L-Homocysteic acid activates GRIA1 group.
- AGT activates AGTR1/AGTR2.
- NPY activates NPY1R group (NPY1R, NPY2R, NPY5R, 104620866 [NPY2R], 104621843 [NPY4R], 104628083 [NPY6R], 104614883 [GPR83], 104622620 [GPR83], 104623257 [GPR83]).
- NPS activates NPSR1.
- FSHB/CGA activates FSHR.
- CGA activates LHCGR.
- TSHB/CGA activates TSHR.
- GPHB5 activates TSHR.
- Melatonin activates MTNR1A/104620115 [MTNR1A]/104620551 [MTNR1B].
- 1-Acyl-sn-glycerol 3-phosphate activates LPAR4 group (LPAR4, LPAR1, LPAR2, LPAR3).
- PTH activates 104625828 [PTH1R]/104626110 [PTH1R].
- Glycine activates GLRA1/GLRB/104628560 [GLRA3].
- beta-Alanine activates GLRA1/GLRB/104628560 [GLRA3].
- Taurine activates GLRA1/GLRB/104628560 [GLRA3].
- N-Arachidonyldopamine activates TRPV1.
- GRP activates NMBR/GRPR/BRS3.
- KNG1 activates BDKRB1/BDKRB2.
- C3 activates 104621660 [C3AR1].
- Bombesin activates NMBR/GRPR/BRS3.
- PENK activates OPRK1 group (OPRK1, OPRM1, OPRL1, 104616341 [OPRD1]).
- Morphine activates OPRK1 group.
- Endomorphin-1/Endomorphin-2 activates OPRK1 group.
- Prostaglandin E2 activates PTGER3.
- Sphingosine 1-phosphate/Sphinganine 1-phosphate activates S1PR1 group (S1PR1, S1PR3, S1PR2, S1PR4).
- Leukotriene B4 activates 104627026 [LTB4R1]/104627801 [LTB4R1].
- 104615118 [VIP] activates VIPR1/VIPR2/104627448 [VIPR1].
- N-Oleoyldopamine activates TRPV1.
- Anandamide activates TRPV1.
- Porphyrin activates TSPO/TSPO2.
- Palmitoylethanolamide activates TRPV1.
- C5 activates C5AR1.
- CCK activates CCKBR.
- 104624096 [OXT] activates OXTR.
- SST/104624854 [CORT] activates SSTR2 group (SSTR2, SSTR3, SSTR5, 104614571 [SSTR1]).
- HCRT activates 104614690 [HCRTR2].
- Prostaglandin F2alpha activates PTGFR.
- Thromboxane A2 activates TBXA2R.
- AGT activates MAS1L.
- INSL5/104625054 [RLN3] activates RXFP1/RXFP3.
- L-Glutamate/L-Aspartate/L-Cysteate activates GRM3/104623282 [GRM1].
- 104623391 [GH] activates GHR.
- Cortisol activates 104616755 [NR3C1].
- Triiodothyronine/Thyroxine activates 104623543 [THRB].
- 104628719 [EDN1]/104621823 [EDN2] activates EDNRA/EDNRB/104627803 [EDNRB].
- GAL activates GALR2 group (GALR2, 104615562 [GALR1], 104628034 [GALR1], 104615780 [GALR2], 104616098 [GALR3]).
- Adenosine activates ADORA1 group (ADORA1, ADORA3, 104627646 [ADORA2A], 104616106 [ADORA2B]).
- ATP/UTP/ADP activates P2RY2 group (P2RY2, P2RY1, P2RY4, P2RY6, LPAR6, LPAR4, P2RY14, P2RY8, P2RY13, 104622050 [P2RY1], 104624530 [LPAR6], 104622694 [P2RY10], 104622697 [P2RY10], 104616110 [CXCR8], 104614269 [CXCR8], 104616172 [CXCR8]).
- Leukotriene C4/Leukotriene D4/Leukotriene E4 activates CYSLTR1/CYSLTR2.
- 4-Aminobutanoate activates GPR156.
- PRL activates PRLR.
- Progesterone activates PGRMC2.
- Progesterone activates the complex of PGRMC2 + TMEM97.

[Genes]
- CHRM2 (104623978): muscarinic acetylcholine receptor M2 [K04130]
- CHRM3 (104621583): muscarinic acetylcholine receptor M3 [K04131]
- CHRM4 (104620986): muscarinic acetylcholine receptor M4 [K04132]
- CHRM5 (104622268): muscarinic acetylcholine receptor M5 [K04133]
- ADRA1A (104617061): alpha-1A adrenergic receptor [K04135]
- ADRA1B (104624806): alpha-1B adrenergic receptor [K04136]
- 104615456: alpha-1D adrenergic receptor-like [K04137]
- 104615176: LOW QUALITY PROTEIN: alpha-2A adrenergic receptor-like [K04138]
- ADRA2C (104624725): alpha-2C adrenergic receptor [K04140]
- ADRB1 (104621128): beta-1 adrenergic receptor [K04141]
- ADRB2 (104627302): beta-2 adrenergic receptor [K04142]
- DRD1 (104616146): D(1A) dopamine receptor [K04144]
- DRD2 (104627469): D(2) dopamine receptor isoform X1 [K04145]
- DRD3 (104616237): D(3) dopamine receptor [K04146]
- DRD4 (104616514): D(4) dopamine receptor [K04147]
- 104616638: D(1) dopamine receptor-like [K05840]
- 104614524: D(1)-like dopamine receptor [K05840]
- DRD5 (104617498): D(1B) dopamine receptor [K05840]
- HRH1 (104624449): histamine H1 receptor [K04149]
- 104626613: histamine H2 receptor-like [K04150]
- HRH2 (104621383): histamine H2 receptor [K04150]
- 104616700: histamine H3 receptor-like [K04151]
- 104616701: histamine H3 receptor-like [K04151]
- 104615483: histamine H3 receptor-like [K04151]
- 104628448: histamine H3 receptor-like [K04151]
- HTR1D (104626660): 5-hydroxytryptamine receptor 1D [K04153]
- HTR1E (104621337): 5-hydroxytryptamine receptor 1E [K04153]
- HTR1F (104614598): 5-hydroxytryptamine receptor 1F [K04153]
- 104615505: LOW QUALITY PROTEIN: 5-hydroxytryptamine receptor 1B-like [K04153]
- HTR2C (104625024): 5-hydroxytryptamine receptor 2C [K04157]
- HTR2B (104622505): 5-hydroxytryptamine receptor 2B [K04157]
- HTR2A (104615112): 5-hydroxytryptamine receptor 2A [K04157]
- HTR4 (104613755): 5-hydroxytryptamine receptor 4 [K04160]
- HTR5A (104627709): 5-hydroxytryptamine receptor 5A [K04161]
- 104628854: 5-hydroxytryptamine receptor 5B-like [K04161]
- HTR6 (104616660): 5-hydroxytryptamine receptor 6 [K04162]
- 104623039: 5-hydroxytryptamine receptor 7-like [K04163]
- 104623211: 5-hydroxytryptamine receptor 7-like [K04163]
- 104613792: trace amine-associated receptor 1-like [K05051]
- 104617450: LOW QUALITY PROTEIN: trace amine-associated receptor 2-like [K05051]
- TAAR5 (104618713): LOW QUALITY PROTEIN: trace amine-associated receptor 5 [K05051]
- AGT (104619848): angiotensinogen [K09821]
- AGTR1 (104622670): type-1 angiotensin II receptor [K04166]
- AGTR2 (104627269): type-2 angiotensin II receptor [K04167]
- GRP (104617671): gastrin-releasing peptide [K05224]
- NMBR (104618426): neuromedin-B receptor [K04168]
- GRPR (104616972): gastrin-releasing peptide receptor [K04169]
- BRS3 (104628033): bombesin receptor subtype-3 [K04170]
- KNG1 (104619522): LOW QUALITY PROTEIN: kininogen-1 [K03898]
- BDKRB1 (104628492): B1 bradykinin receptor [K03915]
- BDKRB2 (104613578): B2 bradykinin receptor [K03916]
- C3 (104622761): complement C3 [K03990]
- 104621660: C3a anaphylatoxin chemotactic receptor-like [K04009]
- C5 (104613804): complement C5 [K03994]
- C5AR1 (104618936): C5a anaphylatoxin chemotactic receptor 1 [K04010]
- CCK (104626367): cholecystokinin [K05226]
- CCKBR (104626537): gastrin/cholecystokinin type B receptor [K04194]
- 104628719: endothelin-1-like [K16366]
- 104621823: endothelin-2-like [K16367]
- EDNRA (104626528): endothelin-1 receptor [K04197]
- EDNRB (104626634): endothelin B receptor [K04198]
- 104627803: endothelin B receptor-like [K04198]
- GAL (104621094): galanin peptides isoform X1 [K05244]
- 104615562: galanin receptor type 1-like [K04230]
- 104628034: galanin receptor type 1-like [K04230]
- GALR2 (104620457): galanin receptor type 2 [K04231]
- 104615780: galanin receptor type 2-like [K04231]
- 104616098: galanin receptor type 2-like [K04232]
- GHRL (104615579): appetite-regulating hormone [K05254]
- 104625973: growth hormone secretagogue receptor type 1-like [K04284]
- GHSR (104623534): growth hormone secretagogue receptor type 1 [K04284]
- MC2R (104615702): LOW QUALITY PROTEIN: adrenocorticotropic hormone receptor [K04200]
- MC3R (104626831): melanocortin receptor 3 [K04201]
- MC4R (104620634): melanocortin receptor 4 [K04202]
- MC5R (104616197): melanocortin receptor 5 [K04203]
- 104616412: LOW QUALITY PROTEIN: motilin receptor-like [K05266]
- NMU (104621854): neuromedin-U [K05249]
- 104620699: neuromedin-U receptor 1-like [K05052]
- NMUR2 (104621234): neuromedin-U receptor 2 [K05053]
- NPVF (104615817): pro-FMRFamide-related neuropeptide VF [K25692]
- NPFFR1 (104622066): neuropeptide FF receptor 1 [K04240]
- NPFFR2 (104623056): neuropeptide FF receptor 2 [K08375]
- NPS (104618343): neuropeptide S [K25691]
- NPSR1 (104624380): neuropeptide S receptor [K08376]
- NPY (104616782): pro-neuropeptide Y [K05232]
- NPY1R (104620597): neuropeptide Y receptor type 1 [K04204]
- 104620866: neuropeptide Y receptor type 2-like [K04205]
- NPY2R (104620923): neuropeptide Y receptor type 2 [K04205]
- 104621843: neuropeptide Y receptor type 4-like [K04206]
- NPY5R (104626043): neuropeptide Y receptor type 5 [K04207]
- 104628083: neuropeptide Y receptor type 6-like [K04208]
- 104614883: probable G-protein coupled receptor 83 [K04210]
- 104622620: probable G-protein coupled receptor 83 [K04210]
- 104623257: LOW QUALITY PROTEIN: probable G-protein coupled receptor 83 [K04210]
- NPBWR1 (104617182): neuropeptides B/W receptor type 1 [K05268]
- NPBWR2 (104621554): neuropeptides B/W receptor type 2 [K08377]
- NTS (104615949): neurotensin/neuromedin N [K05235]
- PENK (104616224): proenkephalin-A [K18832]
- 104616341: LOW QUALITY PROTEIN: delta-type opioid receptor-like [K04213]
- OPRK1 (104615936): kappa-type opioid receptor [K04214]
- OPRM1 (104623921): mu-type opioid receptor [K04215]
- OPRL1 (104613819): nociceptin receptor [K04216]
- QRFPR (104620542): pyroglutamylated RFamide peptide receptor [K08378]
- HCRT (104620366): orexin [K05246]
- 104614690: orexin receptor type 2-like [K04239]
- 104624096: neurophysin 1-like [K05243]
- OXTR (104619359): oxytocin receptor [K04229]
- SST (104616376): somatostatin [K05237]
- 104624854: somatostatin-2-like [K05238]
- 104614571: somatostatin receptor type 1 [K04217]
- SSTR2 (104616305): somatostatin receptor type 2 [K04218]
- SSTR3 (104616154): somatostatin receptor type 3 [K04219]
- SSTR5 (104617985): somatostatin receptor type 5 [K04221]
- TACR1 (104621291): substance-P receptor [K04222]
- TACR2 (104628396): substance-K receptor [K04223]
- TACR3 (104621839): neuromedin-K receptor [K04224]
- UTS2 (104618889): urotensin-2 [K05248]
- 104625272: LOW QUALITY PROTEIN: urotensin-2 receptor-like [K04241]
- 104618319: urotensin-2 receptor-like [K04241]
- UTS2R (104627832): urotensin-2 receptor [K04241]
- AVPR1B (104625947): vasopressin V1b receptor [K04227]
- 104614559: [Arg8]-vasotocin receptor-like [K04228]
- F2 (104624282): prothrombin [K01313; EC 3.4.21.5]
- 104622743: LOW QUALITY PROTEIN: mast cell protease 1A-like [K01319; EC 3.4.21.20]
- 104617888: granzyme A-like [K01352; EC 3.4.21.78]
- 104617026: plasminogen-like [K01315; EC 3.4.21.7]
- PLG (104617027): plasminogen [K01315; EC 3.4.21.7]
- 104617421: trypsin I-P1-like [K01312; EC 3.4.21.4]
- 104626820: LOW QUALITY PROTEIN: trypsin II-P29-like [K01312; EC 3.4.21.4]
- 104628172: trypsin I-P1-like [K01312; EC 3.4.21.4]
- F2R (104622685): proteinase-activated receptor 1 [K03914]
- F2RL1 (104617896): proteinase-activated receptor 2 [K04234]
- F2RL2 (104619977): proteinase-activated receptor 3 [K04235]
- F2RL3 (104618835): proteinase-activated receptor 4 [K04236]
- PRLH (104619070): prolactin-releasing peptide [K05269]
- PRLHR (104625296): prolactin-releasing peptide receptor [K04314]
- 104628692: prolactin-releasing peptide receptor-like [K04314]
- PMCH (104616769): pro-MCH [K05229]
- 104622655: LOW QUALITY PROTEIN: melanin-concentrating hormone receptor 1-like [K04320]
- 104623564: melanin-concentrating hormone receptor 1-like [K04320]
- FSHB (104624686): follitropin subunit beta [K05250]
- CGA (104627102): glycoprotein hormones alpha chain [K08522]
- FSHR (104623435): follicle-stimulating hormone receptor [K04247]
- LHCGR (104613995): lutropin-choriogonadotropic hormone receptor [K04248]
- TSHB (104624952): thyrotropin subunit beta [K05251]
- GPHB5 (104619896): glycoprotein hormone beta-5 [K25484]
- TSHR (104616092): thyrotropin receptor [K04249]
- PTGER3 (104613802): prostaglandin E2 receptor EP3 subtype [K04260]
- PTGFR (104626729): prostaglandin F2-alpha receptor isoform X1 [K04262]
- TBXA2R (104620364): thromboxane A2 receptor [K04264]
- ADORA1 (104621436): adenosine receptor A1 [K04265]
- 104627646: adenosine receptor A2a-like [K04266]
- 104616106: adenosine receptor A2b [K04267]
- ADORA3 (104615631): adenosine receptor A3 [K04268]
- P2RY2 (104620506): P2Y purinoceptor 2 [K04269]
- P2RY1 (104620709): P2Y purinoceptor 1 [K04270]
- 104622050: P2Y purinoceptor 1-like [K04270]
- P2RY4 (104620353): P2Y purinoceptor 4 [K04271]
- P2RY6 (104621027): P2Y purinoceptor 6 [K04272]
- 104624530: lysophosphatidic acid receptor 6-like [K04273]
- LPAR6 (104624623): lysophosphatidic acid receptor 6 [K04273]
- 104622694: putative P2Y purinoceptor 10 [K04274]
- 104622697: LOW QUALITY PROTEIN: putative P2Y purinoceptor 10 [K04274]
- P2RY14 (104622747): P2Y purinoceptor 14 [K04299]
- P2RY8 (104623673): P2Y purinoceptor 8 [K08386]
- P2RY13 (104615811): LOW QUALITY PROTEIN: P2Y purinoceptor 13 [K08388]
- 104616110: LOW QUALITY PROTEIN: G-protein coupled receptor 35-like [K04276]
- 104614269: G-protein coupled receptor 35-like [K04276]
- 104616172: G-protein coupled receptor 35-like [K04276]
- CNR1 (104618438): cannabinoid receptor 1 [K04277]
- CNR2 (104614043): cannabinoid receptor 2 [K04278]
- PTAFR (104623757): platelet-activating factor receptor [K04279]
- GNRH1 (104617776): progonadoliberin-1 [K05252]
- 104624536: gonadotropin-releasing hormone II receptor-like [K04280]
- TRH (104620078): thyrotropin releasing hormone [K05253]
- 104626933: thyrotropin-releasing hormone receptor-like [K04282]
- TRHR (104621440): thyrotropin-releasing hormone receptor [K04282]
- 104620115: melatonin receptor type 1C [K04285]
- MTNR1A (104615875): melatonin receptor type 1A [K04285]
- 104620551: melatonin receptor type 1B [K04286]
- LPAR1 (104616600): lysophosphatidic acid receptor 1 [K04289]
- LPAR2 (104623098): lysophosphatidic acid receptor 2 [K04291]
- LPAR3 (104613871): lysophosphatidic acid receptor 3 [K04294]
- LPAR4 (104622696): lysophosphatidic acid receptor 4 [K04275]
- S1PR1 (104626953): sphingosine 1-phosphate receptor 1 [K04288]
- S1PR2 (104627674): sphingosine 1-phosphate receptor 2 [K04292]
- S1PR3 (104619622): sphingosine 1-phosphate receptor 3 [K04290]
- S1PR4 (104621322): sphingosine 1-phosphate receptor 4 [K04293]
- 104627026: leukotriene B4 receptor 1-like [K04296]
- 104627801: leukotriene B4 receptor 1-like [K04296]
- MAS1L (104613583): mas-related G-protein coupled receptor MRG [K04303]
- 104625054: relaxin-3-like [K22000]
- INSL5 (104623765): insulin-like peptide INSL5 [K22001]
- RXFP1 (104620811): relaxin receptor 1 [K04306]
- RXFP3 (104624579): relaxin-3 receptor 1 [K08397]
- CYSLTR1 (104618982): cysteinyl leukotriene receptor 1 [K04322]
- CYSLTR2 (104626002): cysteinyl leukotriene receptor 2 [K04323]
- 104619673: calcitonin isoform X1 [K12332]
- IAPP (104616646): islet amyloid polypeptide [K08039]
- CALCR (104627528): calcitonin receptor [K04576]
- CALCRL (104621897): calcitonin gene-related peptide type 1 receptor [K04577]
- UCN3 (104622623): urocortin-3 [K05257]
- 104623091: corticotropin-releasing factor receptor 1 [K04578]
- GIP (104622429): gastric inhibitory polypeptide [K05258]
- GCG (104627827): glucagon [K05259]
- 104627177: LOW QUALITY PROTEIN: glucagon receptor-like [K04583]
- GLP2R (104623930): glucagon-like peptide 2 receptor [K04582]
- GHRHR (104623355): growth hormone-releasing hormone receptor [K04584]
- PTH (104616973): parathyroid hormone [K05261]
- 104625828: LOW QUALITY PROTEIN: parathyroid hormone/parathyroid hormone-related peptide receptor-like [K04585]
- 104626110: parathyroid hormone/parathyroid hormone-related peptide receptor-like [K04585]
- 104624319: pituitary adenylate cyclase-activating polypeptide type I receptor-like [K04587]
- SCTR (104624773): secretin receptor [K04588]
- 104615118: VIP peptides [K05264]
- VIPR1 (104617037): vasoactive intestinal polypeptide receptor 1 isoform X1 [K04589]
- 104627448: vasoactive intestinal polypeptide receptor 1-like [K04589]
- VIPR2 (104614554): vasoactive intestinal polypeptide receptor 2 [K04590]
- 104623282: metabotropic glutamate receptor 1-like [K04603]
- GRM3 (104617722): LOW QUALITY PROTEIN: metabotropic glutamate receptor 3 [K04606]
- GPR156 (104619254): probable G-protein coupled receptor 156 [K04617]
- GRIN1 (104626665): glutamate receptor ionotropic, NMDA 1 [K05208]
- GRIN2A (104627776): glutamate receptor ionotropic, NMDA 2A [K05209]
- GRIN2B (104615024): glutamate receptor ionotropic, NMDA 2B [K05210]
- GRIN3A (104625080): glutamate receptor ionotropic, NMDA 3A [K05213]
- GABRA4 (104624310): gamma-aminobutyric acid receptor subunit alpha-4 [K05175]
- GABRA6 (104616987): gamma-aminobutyric acid receptor subunit alpha-6 [K05175]
- 104616150: gamma-aminobutyric acid receptor subunit alpha-3-like [K05175]
- GABRA1 (104614914): gamma-aminobutyric acid receptor subunit alpha-1 [K05175]
- GABRA5 (104617797): gamma-aminobutyric acid receptor subunit alpha-5 [K05175]
- GABRA2 (104627160): gamma-aminobutyric acid receptor subunit alpha-2 [K05175]
- GABRB2 (104620172): gamma-aminobutyric acid receptor subunit beta-2 [K05181]
- GABRB1 (104616958): gamma-aminobutyric acid receptor subunit beta-1 [K05181]
- 104622618: gamma-aminobutyric acid receptor subunit beta-3 [K05181]
- GABRD (104620239): gamma-aminobutyric acid receptor subunit delta isoform X1 [K05184]
- 104625121: gamma-aminobutyric acid receptor subunit gamma-4 [K05185]
- GABRG2 (104626763): gamma-aminobutyric acid receptor subunit gamma-2 [K05186]
- GABRG1 (104618154): gamma-aminobutyric acid receptor subunit gamma-1 [K05186]
- 104628451: gamma-aminobutyric acid receptor subunit pi-like [K05189]
- GABRP (104623360): gamma-aminobutyric acid receptor subunit pi isoform X1 [K05189]
- 104623686: gamma-aminobutyric acid receptor subunit rho-2 [K05190]
- GABRR1 (104622257): gamma-aminobutyric acid receptor subunit rho-1 [K05190]
- GABRR3 (104613649): gamma-aminobutyric acid receptor subunit rho-3 [K05190]
- 104617057: gamma-aminobutyric acid receptor subunit beta-4 isoform X1 [K05192]
- LYPD6 (104625791): ly6/PLAUR domain-containing protein 6 [K25367]
- 104626618: ly6/PLAUR domain-containing protein 6-like [K25367]
- LYPD6B (104623030): ly6/PLAUR domain-containing protein 6B [K25368]
- CHRNA1 (104625517): acetylcholine receptor subunit alpha [K04803]
- CHRNA2 (104615572): neuronal acetylcholine receptor subunit alpha-2 [K04804]
- CHRNA3 (104627013): neuronal acetylcholine receptor subunit alpha-3 [K04805]
- CHRNA4 (104624569): neuronal acetylcholine receptor subunit alpha-4 [K04806]
- CHRNA5 (104627014): neuronal acetylcholine receptor subunit alpha-5 [K04807]
- CHRNA6 (104626662): neuronal acetylcholine receptor subunit alpha-6 [K04808]
- 104626036: neuronal acetylcholine receptor subunit alpha-7-like [K04809]
- CHRNA7 (104624553): neuronal acetylcholine receptor subunit alpha-7 [K04809]
- CHRNA9 (104618200): neuronal acetylcholine receptor subunit alpha-9 isoform X1 [K04810]
- 104627331: neuronal acetylcholine receptor subunit beta-2-like [K04813]
- CHRNB3 (104626663): neuronal acetylcholine receptor subunit beta-3 [K04814]
- CHRNB4 (104627897): neuronal acetylcholine receptor subunit beta-4 [K04815]
- CHRND (104616617): acetylcholine receptor subunit delta [K04816]
- CHRNG (104624048): LOW QUALITY PROTEIN: acetylcholine receptor subunit gamma [K04818]
- 104627416: P2X purinoceptor 1-like [K05215]
- P2RX4 (104618217): P2X purinoceptor 4 [K05218]
- P2RX5 (104621847): P2X purinoceptor 5 [K05219]
- 104616554: P2X purinoceptor 6-like [K05221]
- GRIA1 (104627450): glutamate receptor 1 isoform X1 [K05197]
- GRIA2 (104615528): glutamate receptor 2 [K05198]
- GRIA3 (104618399): glutamate receptor 3 [K05199]
- 104628729: glutamate receptor ionotropic, kainate 3 [K05203]
- 104627033: glutamate receptor ionotropic, kainate 4 [K05204]
- GLRA1 (104627873): glycine receptor subunit alpha-1 [K05193]
- 104628560: glycine receptor subunit alpha-3 [K05195]
- GLRB (104624011): glycine receptor subunit beta [K05196]
- TRPV1 (104616507): transient receptor potential cation channel subfamily V member 1 [K05222]
- TSPO (104620888): translocator protein [K05770]
- TSPO2 (104615539): translocator protein 2 [K05770]
- 104616755: glucocorticoid receptor-like [K05771]
- 104623391: somatotropin [K05438]
- GHR (104621670): growth hormone receptor [K05080]
- 104623543: thyroid hormone receptor beta isoform X1 [K08362]
- LEPR (104625801): LOW QUALITY PROTEIN: leptin receptor [K05062]
- PRL (104624416): prolactin [K05439]
- PRLR (104614970): prolactin receptor [K05081]
- PGRMC2 (104625480): membrane-associated progesterone receptor component 2 [K17278]
- TMEM97 (104622498): transmembrane protein 97 [K26171]
